A KEGG organism pathway
Organism: Desulfomarina profundi (Prokaryotes > Bacteria > Thermodesulfobacteriota > Desulfomarina)
Projected from a reference pathway through KEGG orthologs, so not all of it need apply to this organism.
Only part of this genome's gene assignments is listed here.

## Genes
* pnp (DGMP_19120): polyribonucleotide nucleotidyltransferase [K00962; EC 2.7.7.8]
* ruvC (DGMP_06890): crossover junction endodeoxyribonuclease RuvC [K01159; EC 3.1.21.10]
* DGMP_15610: hypothetical protein [K02314; EC 5.6.2.3]
* DGMP_19510: hypothetical protein [K02314; EC 5.6.2.3]
* DGMP_00350: hypothetical protein [K02316; EC 2.7.7.101]
* polA (DGMP_03740): DNA polymerase [K02335; EC 2.7.7.7]
* DGMP_09380: hypothetical protein [K02337; EC 2.7.7.7]
* dnaN (DGMP_34170): DNA polymerase III subunit beta [K02338; EC 2.7.7.7]
* DGMP_29240: hypothetical protein [K02340; EC 2.7.7.7]
* DGMP_00230: DNA polymerase III subunit delta' [K02341; EC 2.7.7.7]
* dnaX (DGMP_11590): DNA polymerase III subunit gamma\/tau [K02343; EC 2.7.7.7]
* DGMP_19210: DNA topoisomerase III [K03169; EC 5.6.2.1]
* sbcC (DGMP_10440): DNA repair protein SbcC/Rad50 [K03546]
* sbcD (DGMP_10450): DNA repair protein SbcD/Mre11 [K03547]
* DGMP_06930: hypothetical protein [K03551; EC 5.6.2.4]
* recA (DGMP_07940): recombination protein RecA [K03553]
* recD (DGMP_18200): RecBCD enzyme subunit RecD [K03581; EC 3.1.11.5]
* DGMP_35940: hypothetical protein [K03581; EC 3.1.11.5]
* recB (DGMP_18210): RecBCD enzyme subunit RecB [K03582; EC 3.1.11.5]
* recC (DGMP_18220): RecBCD enzyme subunit RecC [K03583; EC 3.1.11.5]
* recO (DGMP_25210): DNA repair protein RecO (recombination protein O) [K03584]
* recN (DGMP_06800): DNA repair protein RecN (Recombination protein N) [K03631]
* DGMP_02030: hypothetical protein [K03657; EC 5.6.2.4]
* uvrd (DGMP_07400): DNA helicase [K03657; EC 5.6.2.4]
* priA (DGMP_15740): primosomal protein N' [K04066; EC 5.6.2.4]
* recR (DGMP_11570): recombination protein RecR [K06187]

Name of this pathway: Homologous recombination - Desulfomarina profundi
KEGG pathway dbk03440
Class: Genetic Information Processing > Replication and repair
